Organism: Psychromonas ingrahamii 37. Proteins placed by automatic annotation (unreviewed entries).

Sub-pathway: menaquinol from 1,4-dihydroxy-2-naphthoate
Step 1 of 2: 1,4-dihydroxy-2-naphthoate polyprenyltransferase (EC 2.5.1.74). Genes: menA (Ping_0356, A1SRV4)
  an all-trans-polyprenyl diphosphate + 1,4-dihydroxy-2-naphthoate + H(+) = a 2-demethylmenaquinol + CO2 + diphosphate [RHEA:26478]

Not placed at a step:
Member: o-succinylbenzoate synthase (EC 4.2.1.113). Genes: menC (Ping_0190, A1SRE3)
  (1R,6R)-6-hydroxy-2-succinyl-cyclohexa-2,4-diene-1-carboxylate = 2-succinylbenzoate + H2O [RHEA:10196]
Member: isochorismate synthase (EC 5.4.4.2). Genes: menF (Ping_0355, A1SRV3)
  chorismate = isochorismate [RHEA:18985]
Member: 2-succinyl-6-hydroxy-2,4-cyclohexadiene-1-carboxylate synthase (EC 4.2.99.20). Genes: menH (Ping_0351, A1SRV1)
  5-enolpyruvoyl-6-hydroxy-2-succinyl-cyclohex-3-ene-1-carboxylate = (1R,6R)-6-hydroxy-2-succinyl-cyclohexa-2,4-diene-1-carboxylate + pyruvate [RHEA:25597]
Member: 1,4-dihydroxy-2-naphthoyl-CoA synthase (EC 4.1.3.36). Genes: menB (Ping_0350, A1SRV0)
  2-succinylbenzoyl-CoA + H(+) = 1,4-dihydroxy-2-naphthoyl-CoA + H2O [RHEA:26562]

Pathway: menaquinone biosynthesis (quinol/quinone metabolism) in Psychromonas ingrahamii 37.
